# Sphingolipid metabolism - Roseburia faecis
KEGG pathway rfc00600
Organism: Roseburia faecis (Prokaryotes > Bacteria > Clostridia > Roseburia)
Derived from the reference map by orthology, which does not show that the pathway is active here.
Class: Metabolism > Lipid metabolism

Reactions:
Digalactosylceramide => Galactosylceramide. Digalactosylceramide + H2O <=> Galactosylceramide + D-Galactose (R04019, EC 3.2.1.22). Catalysed by alpha-galactosidase: ACIRUI_08940, ACIRUI_12735, ACIRUI_15095.
Lactosylceramide => Glucosylceramide. Lactosylceramide + H2O <=> Glucosylceramide + D-Galactose (R03355, EC 3.2.1.23). Catalysed by beta-galactosidase: ACIRUI_08950, ACIRUI_11575, ACIRUI_16180, ACIRUI_16185.
alpha-D-Galactosyl-(1->4)-beta-D-galactosyl-(1->4)-beta-D-glucosyl-(1<->1)-ceramide => Lactosylceramide. alpha-D-Galactosyl-(1->4)-beta-D-galactosyl-(1->4)-beta-D-glucosyl-(1<->1)-ceramide + H2O <=> D-Galactose + Lactosylceramide (R03618, EC 3.2.1.22). Catalysed by alpha-galactosidase: ACIRUI_08940, ACIRUI_12735, ACIRUI_15095.
